1,4-dihydroxy-2-naphthoate biosynthesis in Cryobacterium arcticum

Class: Quinol/quinone metabolism. Proteins placed by automatic annotation (unreviewed entries).

Sub-pathway: 1,4-dihydroxy-2-naphthoate from chorismate
Step 2 of 7: 2-succinyl-5-enolpyruvyl-6-hydroxy-3-cyclohexene-1-carboxylic-acid synthase (EC 2.2.1.9). Genes: menD (PA27867_0251, A0A1B1BF72), menD (CTB96_00635, A0A318A4P4)
  isochorismate + 2-oxoglutarate + H(+) = 5-enolpyruvoyl-6-hydroxy-2-succinyl-cyclohex-3-ene-1-carboxylate + CO2 [RHEA:25593]
Step 4 of 7: o-succinylbenzoate synthase (EC 4.2.1.113). Genes: menC (PA27867_0239, A0A1B1BFC1), menC (CTB96_00685, A0A318A4J5)
  (1R,6R)-6-hydroxy-2-succinyl-cyclohexa-2,4-diene-1-carboxylate = 2-succinylbenzoate + H2O [RHEA:10196]
Step 6 of 7: 1,4-dihydroxy-2-naphthoyl-CoA synthase (EC 4.1.3.36). Genes: menB (PA27867_0244, A0A1B1BF49), menB (CTB96_00660, A0A318A303)
  2-succinylbenzoyl-CoA + H(+) = 1,4-dihydroxy-2-naphthoyl-CoA + H2O [RHEA:26562]

Not placed at a step:
Other members. Genes: PA27867_2426 (A0A1B1BL83), menC (CTB96_02260, A0A318A3L1)
